Spermidine biosynthesis in Planktothrix tepida PCC 9214

Class: Amine and polyamine biosynthesis. Proteins placed by automatic annotation (unreviewed entries).

Sub-pathway: spermidine from putrescine
Step 1 of 1: spermidine synthase (EC 2.5.1.16); thermospermine synthase (EC 2.5.1.79). Genes: speE (PL9214520071, A0A1J1LNL8)
  S-adenosyl 3-(methylsulfanyl)propylamine + putrescine = S-methyl-5'-thioadenosine + spermidine + H(+) [RHEA:12721]
  S-adenosyl 3-(methylsulfanyl)propylamine + spermidine = thermospermine + S-methyl-5'-thioadenosine + H(+) [RHEA:30515]
